A KEGG organism pathway
Organism: Flavobacterium galactosidilyticum (Prokaryotes > Bacteria > Bacteroidota > Flavobacterium)
Projected from a reference pathway through KEGG orthologs, so not all of it need apply to this organism.

[Reaction sequence 1]
(1) L-Serine => O-Acetyl-L-serine. L-Serine + Acetyl-CoA <=> O-Acetyl-L-serine + CoA (R00586, EC 2.3.1.30). Catalysed by serine O-acetyltransferase: LNP27_08025.
(2) O-Acetyl-L-serine + Hydrogen sulfide => L-Cysteine. O-Acetyl-L-serine + Hydrogen sulfide <=> L-Cysteine + Acetate (R00897, EC 2.5.1.47). Catalysed by cysteine synthase: cysK (LNP27_08020).

[Further reactions]
  Sulfate <=> Adenylyl sulfate. ATP + Sulfate <=> Diphosphate + Adenylyl sulfate (R00529, EC 2.7.7.4). Catalysed by sulfate adenylyltransferase subunit 1: LNP27_02030; sulfate adenylyltransferase subunit 2: LNP27_02040.
  3'-Phosphoadenylyl sulfate => Sulfite. Thioredoxin + 3'-Phosphoadenylyl sulfate <=> Thioredoxin disulfide + Sulfite + Adenosine 3',5'-bisphosphate (R02021, EC 1.8.4.8). Catalysed by phosphoadenosine phosphosulfate reductase: LNP27_02045.
  Sulfite <=> Hydrogen sulfide. Hydrogen sulfide + 3 NADP+ + 3 H2O <=> Sulfite + 3 NADPH + 3 H+ (R00858, EC 1.8.1.2). Catalysed by sulfite reductase (NADPH) flavoprotein alpha-component: LNP27_09810.
  Thiosulfate => Tetrathionate. 2 Thiosulfate + Decylubiquinone <=> Tetrathionate + Decylubiquinol (R07177, EC 1.8.5.2). Catalysed by thiosulfate dehydrogenase (quinone): LNP27_13005.
  3'-Phosphoadenylyl sulfate => Adenylyl sulfate. 3'-Phosphoadenylyl sulfate + H2O <=> Adenylyl sulfate + Orthophosphate (R00508, EC 3.1.3.7). Catalysed by bifunctional oligoribonuclease and PAP phosphatase NrnA: LNP27_00110.
  O-Succinyl-L-homoserine + Hydrogen sulfide => Succinate + L-Homocysteine. O-Succinyl-L-homoserine + Hydrogen sulfide <=> L-Homocysteine + Succinate (R01288, EC 2.5.1.-). Catalysed by O-succinylhomoserine sulfhydrylase: LNP27_02060.
  Thiosulfate => Sulfite. Thiosulfate + Cyanide ion <=> Sulfite + Thiocyanate (R01931, EC 2.8.1.1). Catalysed by thiosulfate sulfurtransferase: LNP27_14095, LNP27_14100.

Name of this pathway: Sulfur metabolism - Flavobacterium galactosidilyticum
KEGG pathway fgc00920
Class: Metabolism > Energy metabolism

[Modules complete in this genome]
  Cysteine biosynthesis, serine => cysteine (M00021)
